Organism: Streptomyces kaniharaensis. Proteins placed by automatic annotation (unreviewed entries).

Sub-pathway: CDP-diacylglycerol from sn-glycerol 3-phosphate
Step 3 of 3: phosphatidate cytidylyltransferase (EC 2.7.7.41). Genes: F7Q99_18485 (A0A6N7KW26)
  a 1,2-diacyl-sn-glycero-3-phosphate + CTP + H(+) = a CDP-1,2-diacyl-sn-glycerol + diphosphate [RHEA:16229]

Pathway: CDP-diacylglycerol biosynthesis (phospholipid metabolism) in Streptomyces kaniharaensis.
